# beta-Lactam resistance - Sphingomonas rhizophila
KEGG pathway srhi01501
Organism: Sphingomonas rhizophila (Prokaryotes > Bacteria > Alphaproteobacteria > Sphingomonas)
The steps and any description are KEGG's general ones. This genome's genes are matched to them by orthology.
Class: Human Diseases > Drug resistance: antimicrobial

The beta-lactam antibiotics are the most widely used group of antibiotics, which exert their effect by interfering with the structural crosslinking of peptidoglycans in bacterial cell walls. Over the past decades, a rapid increase in the number of beta-lactam-resistant clinical isolates is observed. Bacterial resistance to beta-lactam antibiotics can be achieved by any of the following strategies: producing inactivating enzymes called beta-lactamases, altering the beta-lactam targets of penicillin-binding proteins (PBPs), reducing transport of beta-lactams into the periplasmic space via changes in porins, and using the mechanisms for exclusion of beta-lactams by way of efflux pumps. Resistance may result from intrinsic properties of organisms, through gene mutations, and through plasmid- and transposon-specified genes.

Interactions and regulation (reference wiring, genes placed by orthology):
* Key: -> activation, -| inhibition, => induced expression, =| repressed expression, --- binding, -+- dissociation, ..> indirect effect, -/- lost interaction, ... state change.
* H9L12_07475 [ampC] -| beta-Lactam antibiotics
* beta-Lactam antibiotics -| H9L12_07710 [mrcA]/H9L12_08150 [mrcA]; the complex of H9L12_00560 [acrB]/H9L12_11220 [acrB] + H9L12_00565 [acrA] + H9L12_02325 [tolC]
* beta-Lactam antibiotics -> H9L12_07500 [ampG] (indirect effect)
* beta-Lactam antibiotics -> H9L12_01630 [blaR1]
* H9L12_07500 [ampG] -> nagZ (indirect effect)
* H9L12_06620 [penP]/H9L12_11525 [penP] -| beta-Lactam antibiotics
* bla -| beta-Lactam antibiotics

Genes:
* H9L12_07500: MFS transporter [K08218]
* nagZ (H9L12_08870): beta-N-acetylhexosaminidase [K01207; EC 3.2.1.52]
* H9L12_07475: beta-lactamase family protein [K01467; EC 3.5.2.6]
* H9L12_01630: M56 family metallopeptidase [K02172]
* H9L12_06620: serine hydrolase [K17836; EC 3.5.2.6]
* H9L12_11525: serine hydrolase [K17836; EC 3.5.2.6]
* H9L12_00565: efflux RND transporter periplasmic adaptor subunit [K03585]
* H9L12_00560: efflux RND transporter permease subunit [K18138]
* H9L12_11220: efflux RND transporter permease subunit [K18138]
* H9L12_02325: TolC family outer membrane protein [K12340]
* H9L12_07710: transglycosylase domain-containing protein [K05366; EC 2.4.99.28, 3.4.16.4]
* H9L12_08150: PBP1A family penicillin-binding protein [K05366; EC 2.4.99.28, 3.4.16.4]
* bla (H9L12_09715): subclass B3 metallo-beta-lactamase [K17837; EC 3.5.2.6]
